Fatty acid biosynthesis - Demequina capsici
KEGG pathway dcp00061
Organism: Demequina capsici (Prokaryotes > Bacteria > Actinomycetota > Demequina)
Derived from the reference map by orthology, which does not show that the pathway is active here.
Class: Metabolism > Lipid metabolism

Fatty acid biosynthesis, initiation (module M00082, partly present):
1. Acetyl-CoA <=> Malonyl-CoA. ATP + Acetyl-CoA + HCO3- <=> ADP + Orthophosphate + Malonyl-CoA (R00742, EC 6.4.1.2). Catalysed by acetyl-CoA/propionyl-CoA/long-chain acyl-CoA carboxylase, biotin carboxylase, biotin carboxyl carrier protein: RN607_03390.
2. Malonyl-CoA => Malonyl-[acyl-carrier protein]. Malonyl-CoA + Acyl-carrier protein <=> CoA + Malonyl-[acyl-carrier protein] (R01626, EC 2.3.1.39). Catalysed by [acyl-carrier-protein] S-malonyltransferase: RN607_05350.
3. From the substrate of step 1: Acetyl-CoA => Acetyl-[acyl-carrier protein]. Reaction R01624. No gene is listed for this step.
4. Acetyl-[acyl-carrier protein] + Malonyl-[acyl-carrier protein] => Acetoacetyl-[acp]. Acetyl-[acyl-carrier protein] + Malonyl-[acyl-carrier protein] <=> Acetoacetyl-[acp] + CO2 + Acyl-carrier protein (R04355, EC 2.3.1.179). Catalysed by 3-oxoacyl-[acyl-carrier-protein] synthase II: fabF (RN607_05335).
  Alternative to steps 3-4: Acetyl-CoA + Malonyl-[acyl-carrier protein] => Acetoacetyl-[acp]. Acetyl-CoA + Malonyl-[acyl-carrier protein] <=> Acetoacetyl-[acp] + CoA + CO2 (R10707, EC 2.3.1.180). Catalysed by 3-oxoacyl-[acyl-carrier-protein] synthase III: RN607_05345.

Further reactions:
  Acetoacetyl-[acp] <=> (3R)-3-Hydroxybutanoyl-[acyl-carrier protein]. (3R)-3-Hydroxybutanoyl-[acyl-carrier protein] + NADP+ <=> Acetoacetyl-[acp] + NADPH + H+ (R04533, EC 1.1.1.100). Catalysed by 3-oxoacyl-[acyl-carrier protein] reductase: RN607_05610, RN607_07015.
  Butyryl-[acp] + Malonyl-[acyl-carrier protein] => 3-Oxohexanoyl-[acp]. Butyryl-[acp] + Malonyl-[acyl-carrier protein] <=> 3-Oxohexanoyl-[acp] + CO2 + Acyl-carrier protein (R04952, EC 2.3.1.179). Catalysed by 3-oxoacyl-[acyl-carrier-protein] synthase II: fabF.
  3-Oxohexanoyl-[acp] <=> (3R)-3-Hydroxyhexanoyl-[acyl-carrier protein]. (3R)-3-Hydroxyhexanoyl-[acyl-carrier protein] + NADP+ <=> 3-Oxohexanoyl-[acp] + NADPH + H+ (R04953, EC 1.1.1.100). Catalysed by 3-oxoacyl-[acyl-carrier protein] reductase: RN607_05610, RN607_07015.
  Hexanoyl-[acp] + Malonyl-[acyl-carrier protein] => 3-Oxooctanoyl-[acp]. Hexanoyl-[acp] + Malonyl-[acyl-carrier protein] <=> 3-Oxooctanoyl-[acp] + CO2 + Acyl-carrier protein (R04957, EC 2.3.1.179). Catalysed by 3-oxoacyl-[acyl-carrier-protein] synthase II: fabF.
  3-Oxooctanoyl-[acp] <=> (3R)-3-Hydroxyoctanoyl-[acyl-carrier protein]. (3R)-3-Hydroxyoctanoyl-[acyl-carrier protein] + NADP+ <=> 3-Oxooctanoyl-[acp] + NADPH + H+ (R04536, EC 1.1.1.100). Catalysed by 3-oxoacyl-[acyl-carrier protein] reductase: RN607_05610, RN607_07015.
  Octanoyl-[acp] + Malonyl-[acyl-carrier protein] => 3-Oxodecanoyl-[acp]. Octanoyl-[acp] + Malonyl-[acyl-carrier protein] <=> 3-Oxodecanoyl-[acp] + CO2 + Acyl-carrier protein (R04960, EC 2.3.1.179). Catalysed by 3-oxoacyl-[acyl-carrier-protein] synthase II: fabF.
  3-Oxodecanoyl-[acp] <=> (3R)-3-Hydroxydecanoyl-[acyl-carrier protein]. (3R)-3-Hydroxydecanoyl-[acyl-carrier protein] + NADP+ <=> 3-Oxodecanoyl-[acp] + NADPH (R04534, EC 1.1.1.100). Catalysed by 3-oxoacyl-[acyl-carrier protein] reductase: RN607_05610, RN607_07015.
  Decanoyl-[acp] + Malonyl-[acyl-carrier protein] => 3-Oxododecanoyl-[acp]. Decanoyl-[acp] + Malonyl-[acyl-carrier protein] <=> 3-Oxododecanoyl-[acp] + CO2 + Acyl-carrier protein (R04963, EC 2.3.1.179). Catalysed by 3-oxoacyl-[acyl-carrier-protein] synthase II: fabF.
  3-Oxododecanoyl-[acp] <=> (3R)-3-Hydroxydodecanoyl-[acyl-carrier protein]. (3R)-3-Hydroxydodecanoyl-[acyl-carrier protein] + NADP+ <=> 3-Oxododecanoyl-[acp] + NADPH + H+ (R04964, EC 1.1.1.100). Catalysed by 3-oxoacyl-[acyl-carrier protein] reductase: RN607_05610, RN607_07015.
  Dodecanoyl-[acyl-carrier protein] + Malonyl-[acyl-carrier protein] => 3-Oxotetradecanoyl-[acp]. Dodecanoyl-[acyl-carrier protein] + Malonyl-[acyl-carrier protein] <=> 3-Oxotetradecanoyl-[acp] + CO2 + Acyl-carrier protein (R04726, EC 2.3.1.179). Catalysed by 3-oxoacyl-[acyl-carrier-protein] synthase II: fabF.
  3-Oxotetradecanoyl-[acp] <=> (3R)-3-Hydroxytetradecanoyl-[acyl-carrier protein]. (3R)-3-Hydroxytetradecanoyl-[acyl-carrier protein] + NADP+ <=> 3-Oxotetradecanoyl-[acp] + NADPH + H+ (R04566, EC 1.1.1.100). Catalysed by 3-oxoacyl-[acyl-carrier protein] reductase: RN607_05610, RN607_07015.
  Tetradecanoyl-[acp] + Malonyl-[acyl-carrier protein] => 3-Oxohexadecanoyl-[acp]. Tetradecanoyl-[acp] + Malonyl-[acyl-carrier protein] <=> 3-Oxohexadecanoyl-[acp] + CO2 + Acyl-carrier protein (R04968, EC 2.3.1.179). Catalysed by 3-oxoacyl-[acyl-carrier-protein] synthase II: fabF.
  3-Oxohexadecanoyl-[acp] <=> (3R)-3-Hydroxypalmitoyl-[acyl-carrier protein]. (3R)-3-Hydroxypalmitoyl-[acyl-carrier protein] + NADP+ <=> 3-Oxohexadecanoyl-[acp] + NADPH + H+ (R04543, EC 1.1.1.100). Catalysed by 3-oxoacyl-[acyl-carrier protein] reductase: RN607_05610, RN607_07015.
  Hexadecanoic acid => Palmitoyl-CoA. ATP + Hexadecanoic acid + CoA <=> AMP + Palmitoyl-CoA + Diphosphate (R01280, EC 6.2.1.3). Catalysed by long-chain-fatty-acid---CoA ligase: RN607_05770, RN607_06120, RN607_07025, RN607_09765.
  Acyl-[acyl-carrier protein] + Malonyl-[acyl-carrier protein] => 3-Oxoacyl-[acyl-carrier protein]. Acyl-[acyl-carrier protein] + Malonyl-[acyl-carrier protein] <=> 3-Oxoacyl-[acyl-carrier protein] + CO2 + Acyl-carrier protein (R02768, EC 2.3.1.179). Catalysed by 3-oxoacyl-[acyl-carrier-protein] synthase II: fabF.
  3-Oxoacyl-[acyl-carrier protein] <=> (3R)-3-Hydroxyacyl-[acyl-carrier protein]. (3R)-3-Hydroxyacyl-[acyl-carrier protein] + NADP+ <=> 3-Oxoacyl-[acyl-carrier protein] + NADPH + H+ (R02767, EC 1.1.1.100). Catalysed by 3-oxoacyl-[acyl-carrier protein] reductase: RN607_05610, RN607_07015.
  Hexadecanoyl-[acp] + Malonyl-[acyl-carrier protein] => 3-Oxostearoyl-[acp]. Hexadecanoyl-[acp] + Malonyl-[acyl-carrier protein] <=> 3-Oxostearoyl-[acp] + Acyl-carrier protein + CO2 (R07762, EC 2.3.1.179). Catalysed by 3-oxoacyl-[acyl-carrier-protein] synthase II: fabF.
  3-Oxostearoyl-[acp] <=> (3R)-3-Hydroxyoctadecanoyl-[acyl-carrier protein]. 3-Oxostearoyl-[acp] + NADPH + H+ <=> (3R)-3-Hydroxyoctadecanoyl-[acyl-carrier protein] + NADP+ (R07763, EC 1.1.1.100). Catalysed by 3-oxoacyl-[acyl-carrier protein] reductase: RN607_05610, RN607_07015.
  Long-chain fatty acid => Long-chain acyl-CoA. ATP + Long-chain fatty acid + CoA <=> AMP + Diphosphate + Long-chain acyl-CoA (R00390, EC 6.2.1.3). Catalysed by long-chain-fatty-acid---CoA ligase: RN607_05770, RN607_06120, RN607_07025, RN607_09765.

Other genes on the map:
  RN607_05340: acyl carrier protein [K02078]

Modules complete in this genome:
  beta-Oxidation, acyl-CoA synthesis (M00086)
